Organism: Oryza sativa ssp. japonica
Source: MapMan bin assignment (PLAZA 5.0)

Genes assigned to this bin (1):
- LOC4343241 (E3 ubiquitin protein ligase RIN2)

MapMan bin: Protein homeostasis > ubiquitin-proteasome system > ubiquitin-fold protein conjugation > ubiquitin conjugation (ubiquitylation) > ubiquitin-ligase E3 activities > RING-domain E3 ligase activities > RING-H2-class ligase activities > ubiquitin protein ligase (RIN)
Identifier: 19.2.2.1.4.3.3.5
Parent bin: Protein homeostasis > ubiquitin-proteasome system > ubiquitin-fold protein conjugation > ubiquitin conjugation (ubiquitylation) > ubiquitin-ligase E3 activities > RING-domain E3 ligase activities > RING-H2-class ligase activities
